A KEGG organism pathway
Organism: Sporolactobacillus terrae (Prokaryotes > Bacteria > Bacilli > Sporolactobacillus)
The steps and any description are KEGG's general ones. This genome's genes are matched to them by orthology.

Genes
  C0679_05405: NAD(P)/FAD-dependent oxidoreductase [K03885; EC 1.6.5.9]
  C0679_15055: NAD(P)/FAD-dependent oxidoreductase [K03885; EC 1.6.5.9]
  C0679_06180: protoheme IX farnesyltransferase [K02257; EC 2.5.1.141]
  C0679_06170: heme A synthase [K02259; EC 1.17.99.9]
  qoxD (C0679_14710): cytochrome aa3 quinol oxidase subunit IV [K02829; EC 7.1.1.5]
  qoxC (C0679_14715): cytochrome aa3 quinol oxidase subunit III [K02828; EC 7.1.1.5]
  qoxB (C0679_14720): cytochrome aa3 quinol oxidase subunit I [K02827; EC 7.1.1.5]
  qoxA (C0679_14725): cytochrome aa3 quinol oxidase subunit II [K02826; EC 7.1.1.5]
  C0679_05885: cytochrome ubiquinol oxidase subunit I [K00425; EC 7.1.1.7]
  cydB (C0679_05890): cytochrome d ubiquinol oxidase subunit II [K00426; EC 7.1.1.7]
  C0679_06080: cytochrome d ubiquinol oxidase subunit II [K00426; EC 7.1.1.7]
  C0679_14215: F0F1 ATP synthase subunit alpha [K02111; EC 7.1.2.2, 7.2.2.1]
  atpD (C0679_14205): F0F1 ATP synthase subunit beta [K02112; EC 7.1.2.2, 7.2.2.1]
  atpG (C0679_14210): ATP synthase F1 subunit gamma [K02115]
  C0679_14220: F0F1 ATP synthase subunit delta [K02113]
  C0679_14200: F0F1 ATP synthase subunit epsilon [K02114]
  atpB (C0679_14235): ATP synthase F0 subunit A [K02108]
  atpF (C0679_14225): ATP synthase F0 subunit B [K02109]
  C0679_14230: F0F1 ATP synthase subunit C [K02110]
  C0679_14040: manganese-dependent inorganic pyrophosphatase [K15986; EC 3.6.1.1]
  C0679_04740: pyrophosphatase PpaX [K06019; EC 3.6.1.1]
  C0679_05235: RNA degradosome polyphosphate kinase [K00937; EC 2.7.4.1]

Name of this pathway: Oxidative phosphorylation - Sporolactobacillus terrae
KEGG pathway stea00190
Class: Metabolism > Energy metabolism

Modules complete in this genome
  Cytochrome aa3-600 menaquinol oxidase (M00416)
  F-type ATPase, prokaryotes and chloroplasts (M00157)
